Glutamate metabolism in Paenibacillus lactis 154
Subsystem of AGORA2 Paenibacillus lactis 154, a genome-scale metabolic model of Paenibacillus lactis 154, version 2.01. It holds 10 reactions and 15 genes.
Reactions are grouped by the subsystem they have in other AGORA2 strains.

1. glutamate racemase, EC 5.1.1.3
   D-Glutamate ⇌ L-glutamate  (cytoplasm)
   Genes: 743719.3.517.peg or 743719.3.751.peg
   MetaNetX MNXR31606

2. Glutamine Synthetase, EC 6.3.1.2
   ATP + L-glutamate + Ammonium → ADP + L-glutamine + H+ + phosphate  (cytoplasm)
   Genes: 743719.3.133_18.peg or 743719.3.2820_18.peg
   Rhea 16172; KEGG R00253; MetaNetX MNXR100024

3. glutaminase, EC 1.4.1.13, 1.4.7.1, 3.5.1.2, 3.5.1.38, 4.3.3.6, 6.3.4.2, 6.3.5.2, 6.3.5.4, 6.3.5.5
   L-glutamine + H2O → L-glutamate + Ammonium  (cytoplasm)
   Genes: 743719.3.3159.peg
   Rhea 15892; KEGG R00256; MetaNetX MNXR100030

4. Glutamate Decarboxylase, EC 4.1.1.15
   L-glutamate + H+ → 4-Aminobutanoate + CO2  (cytoplasm)
   Genes: g.27495.CDS.1982 or g.27495.CDS.5352
   Rhea 17788; KEGG R00261; MetaNetX MNXR95942

5. glutamate dehydrogenase (NADP), EC 1.4.1.4
   L-glutamate + H2O + NADP+ ⇌ 2-Oxoglutarate + H+ + NADPH + Ammonium  (cytoplasm)
   Genes: 743719.3.183_8.peg
   MetaNetX MNXR82980

6. L-Glutamate:NADP+ oxidoreductase (transaminating), EC 1.4.1.13
   2 L-glutamate + NADP+ ⇌ 2-Oxoglutarate + L-glutamine + H+ + NADPH  (cytoplasm)
   Genes: g.27495.CDS.5709 and g.27495.CDS.2303
   MetaNetX MNXR31609

7. glutamate synthase (NADH2), EC 1.4.1.13
   2-Oxoglutarate + L-glutamine + H+ + NADH → 2 L-glutamate + NAD+  (cytoplasm)
   Genes: 743719.3.2866_2.peg or 743719.3.5252_1.peg
   MetaNetX MNXR31608

8. glutamate synthase (NADPH), EC 1.4.1.13
   2-Oxoglutarate + L-glutamine + H+ + NADPH → 2 L-glutamate + NADP+  (cytoplasm)
   Genes: 743719.3.peg.2866 or 743719.3.peg.5252

9. 1-pyrroline-5-carboxylate dehydrogenase, EC 1.5.1.12
   1-Pyrroline-5-carboxylate + 2 H2O + NAD+ → L-glutamate + H+ + NADH  (cytoplasm)
   Genes: g.27495.CDS.318
   MetaNetX MNXR69619

10. 1-pyrroline-5-carboxylate dehydrogenase, EC 1.5.1.12
   L-Glutamate 5-semialdehyde + H2O + NAD+ → L-glutamate + 2 H+ + NADH  (cytoplasm)
   Genes: g.27495.CDS.318
   MetaNetX MNXR32297

Genes: 743719.3.133_18.peg, 743719.3.2820_18.peg, g.27495.CDS.1982, g.27495.CDS.5352, 743719.3.183_8.peg, 743719.3.3159.peg, g.27495.CDS.5709, g.27495.CDS.2303, 743719.3.517.peg, 743719.3.751.peg, 743719.3.2866_2.peg, 743719.3.5252_1.peg, 743719.3.peg.2866, 743719.3.peg.5252, g.27495.CDS.318